RNA biosynthesis > RNA polymerase II-dependent transcription > transcription co-activation > SAGA complex > SPT recruitment module > component HAF/TAF1
Aquilegia oxysepala, MapMan bin assignment (PLAZA 5.0)

Identifier: 15.3.4.3.3.4
Parent bin: RNA biosynthesis > RNA polymerase II-dependent transcription > transcription co-activation > SAGA complex > SPT recruitment module

Genes assigned to this bin (3):
- Aqoxy3G01594
- Aqoxy3G01595
- Aqoxy4G02410
